Pyridoxal 5'-phosphate biosynthesis in Nitrosotalea sinensis

Class: Cofactor biosynthesis. Proteins placed by automatic annotation (unreviewed entries).

Member: pyridoxal 5'-phosphate synthase (glutamine hydrolyzing) (EC 4.3.3.6). Genes: pdxS (NSIN_20464, A0A2H1EGC4)
  aldehydo-D-ribose 5-phosphate + D-glyceraldehyde 3-phosphate + L-glutamine = pyridoxal 5'-phosphate + L-glutamate + phosphate + 3 H2O + H(+) [RHEA:31507]
Member: pyridoxal 5'-phosphate synthase (glutamine hydrolyzing) (EC 4.3.3.6); glutaminase (EC 3.5.1.2). Genes: pdxT (NSIN_20465, A0A2H1EFZ0)
  aldehydo-D-ribose 5-phosphate + D-glyceraldehyde 3-phosphate + L-glutamine = pyridoxal 5'-phosphate + L-glutamate + phosphate + 3 H2O + H(+) [RHEA:31507]
  L-glutamine + H2O = L-glutamate + NH4(+) [RHEA:15889]
